A KEGG organism pathway
Organism: Erwinia tracheiphila (Prokaryotes > Bacteria > Enterobacteria > Erwinia)
The steps and any description are KEGG's general ones. This genome's genes are matched to them by orthology.
Only part of this genome's gene assignments is listed here.

## Reaction sequence 1
1. D-Glucose 1-phosphate => dTDP-glucose. dTTP + D-Glucose 1-phosphate <=> Diphosphate + dTDP-glucose (R02328, EC 2.7.7.24). Catalysed by glucose-1-phosphate thymidylyltransferase: rfbA (LU633_16535).
2. dTDP-glucose => dTDP-4-oxo-6-deoxy-D-glucose. dTDP-glucose <=> dTDP-4-oxo-6-deoxy-D-glucose + H2O (R06513, EC 4.2.1.46). Catalysed by dTDP-glucose 4,6-dehydratase: rfbB (LU633_16545).
3. dTDP-4-oxo-6-deoxy-D-glucose <=> dTDP-4-dehydro-beta-L-rhamnose (R06514, EC 5.1.3.13). Catalysed by dTDP-4-dehydrorhamnose 3,5-epimerase: rfbC (LU633_11060), rfbC (LU633_16530).
4. dTDP-4-dehydro-beta-L-rhamnose => dTDP-L-rhamnose. dTDP-L-rhamnose + NADP+ <=> dTDP-4-dehydro-beta-L-rhamnose + NADPH + H+ (R02777, EC 1.1.1.133). Catalysed by dTDP-4-dehydrorhamnose reductase: rfbD (LU633_16540).

## Further reactions
- D-Glucose 1-phosphate <=> D-Glucose 6-phosphate (R08639, EC 5.4.2.2). Catalysed by phosphoglucomutase: pgm (LU633_08900).
- 1D-myo-Inositol 3-phosphate => myo-Inositol. 1D-myo-Inositol 3-phosphate + H2O <=> myo-Inositol + Orthophosphate (R01187, EC 3.1.3.25). Catalysed by myo-inositol-1(or 4)-monophosphatase: suhB (LU633_07250).
- myo-Inositol => 2,4,6/3,5-Pentahydroxycyclohexanone. myo-Inositol + NAD+ <=> 2,4,6/3,5-Pentahydroxycyclohexanone + NADH + H+ (R01183, EC 1.1.1.18). Catalysed by myo-inositol 2-dehydrogenase / D-chiro-inositol 1-dehydrogenase: LU633_21535.
- D-Glucose => D-Glucose 6-phosphate. ATP + D-Glucose <=> ADP + D-Glucose 6-phosphate (R00299, EC 2.7.1.2). Catalysed by glucokinase: glk (LU633_19615); glucokinase: LU633_01305.

Name of this pathway: Streptomycin biosynthesis - Erwinia tracheiphila
KEGG pathway etp00521
Class: Metabolism > Biosynthesis of other secondary metabolites

Streptomycin is an aminocyclitol-aminoglycoside antibiotic produced by Streptomyces griseus. Streptomycin consists of aminocyclitol (streptidine), 6-deoxyhexose (streptose), and N-methyl-L-glucosamine moieties, which are formed by independent biosynthetic pathways. All of the moieties are derived from D-glucose. The streptidine moiety is synthesized via myo-inositol, which is then oxidized at C-1 and transaminated to give scyllo-inosamine. After phosphorylation, the compound is transamidinated by arginine. The same procedure is repeated at the C-3 position. The streptose moiety is made from D-glucose via a dTDP-glucose pathway. The exact biosynthetic route for the N-methyl-L-glucosamine moiety is unknown, though the biosynthetic gene cluster have been proposed.

## Modules complete in this genome
- dTDP-L-Rha biosynthesis, Glc-1P => dTDP-L-Rha (M00793)
